Regulon: ONIVA02G28840 targets (part 8 of 8)
Species: Oryza nivara
Database: PlantRegMap
Method: promoter scan with the factor's binding motif, no further support

Genes with the motif in their promoter, continued:
ONIVA07G00920, ONIVA09G09620, ONIVA02G37360, ONIVA03G31840, ONIVA08G13190, ONIVA03G27150, ONIVA07G00390, ONIVA04G22940, ONIVA05G12170, ONIVA03G29670, ONIVA11G06380, ONIVA03G42940, ONIVA12G04400, ONIVA05G12060, ONIVA11G15840, ONIVA02G11390, ONIVA04G27460, ONIVA11G14960, ONIVA04G07310, ONIVA12G03690, ONIVA01G06240, ONIVA07G21420, ONIVA03G06900, ONIVA10G15080, ONIVA02G35520,
ONIVA05G23250, ONIVA02G29610, ONIVA11G08450, ONIVA08G26690, ONIVA11G12500, ONIVA01G37820, ONIVA10G03360, ONIVA08G11670, ONIVA10G21360, ONIVA02G35160, ONIVA07G27020, ONIVA07G00300, ONIVA11G00340, ONIVA10G18950, ONIVA07G16220, ONIVA12G01650, ONIVA03G40340, ONIVA03G41710, ONIVA02G30690, ONIVA01G41540, ONIVA08G08910, ONIVA08G26180, ONIVA01G49200, ONIVA12G05560, ONIVA04G05480,
ONIVA03G20860, ONIVA09G13390, ONIVA06G25990, ONIVA01G05540, ONIVA02G23670, ONIVA03G03310, ONIVA11G20480, ONIVA03G26520, ONIVA02G11870, ONIVA03G25220, ONIVA12G17970, ONIVA09G17810, ONIVA07G04150, ONIVA07G04950, ONIVA11G14470, ONIVA03G20890, ONIVA10G18020, ONIVA02G03110, ONIVA06G25000, ONIVA02G11340, ONIVA10G20460, ONIVA03G09330, ONIVA08G10010, ONIVA04G00480, ONIVA02G12590,
ONIVA07G26550, ONIVA08G05440, ONIVA09G06360, ONIVA10G12120, ONIVA01G40720, ONIVA11G23360, ONIVA06G05900, ONIVA01G41950, ONIVA12G14550, ONIVA10G04460, ONIVA03G05280, ONIVA09G14120, ONIVA07G13590, ONIVA03G02390, ONIVA11G13880, ONIVA09G05080, ONIVA12G16580, ONIVA11G19670, ONIVA02G07730, ONIVA04G10350, ONIVA07G16860, ONIVA01G04040, ONIVA08G00180, ONIVA03G22620, ONIVA07G16330,
ONIVA12G14890, ONIVA12G10560, ONIVA02G37410, ONIVA05G06050, ONIVA08G24820, ONIVA06G02110, ONIVA10G17820, EPlONIG00000001668, ONIVA12G03710, ONIVA10G09130, ONIVA09G15030, ONIVA04G00240, ONIVA07G18980, ONIVA03G01560, ONIVA02G08190, ONIVA02G11040, ONIVA01G34650, ONIVA03G02960, ONIVA11G20750, ONIVA01G24900, ONIVA11G19340, ONIVA04G24520, ONIVA11G00160, ONIVA01G02560, ONIVA03G19470,
ONIVA10G03830, ONIVA05G20740, ONIVA01G06000, ONIVA03G22070, ONIVA01G29130, ONIVA07G11220, ONIVA06G26540, ONIVA02G26110, ONIVA07G25960, ONIVA05G06770, ONIVA08G03460, ONIVA06G11390, ONIVA12G12150, ONIVA02G25180, ONIVA01G01620, ONIVA02G09370, ONIVA07G03410, ONIVA01G38770, ONIVA04G18170, ONIVA01G14040, ONIVA11G18340, ONIVA07G10860, ONIVA01G09900, ONIVA07G00040, ONIVA06G11620,
ONIVA04G00400, ONIVA02G23000, ONIVA01G13590, ONIVA02G28680, ONIVA04G15710, ONIVA09G05970, ONIVA11G14600, ONIVA01G33140, ONIVA01G05160, ONIVA02G21650, ONIVA06G10550, ONIVA12G08070, ONIVA06G20160, ONIVA01G28750, ONIVA03G31640, ONIVA05G01500, ONIVA06G13350, ONIVA05G19160, ONIVA02G34910, ONIVA07G19440, ONIVA06G30000, ONIVA04G05220, ONIVA03G33600, ONIVA07G20330, ONIVA08G01550,
ONIVA06G03800, ONIVA03G35960, ONIVA03G10070, ONIVA08G01420, ONIVA05G14010, ONIVA08G01840, ONIVA04G15780, ONIVA08G14400, ONIVA08G14680, ONIVA06G02860, ONIVA09G17770, ONIVA04G03290, ONIVA10G10130, ONIVA02G24330, ONIVA02G28500, ONIVA03G12470, ONIVA02G22030, ONIVA08G18220, ONIVA12G09580, ONIVA04G23780, ONIVA11G07160, ONIVA08G00200, ONIVA05G09930, ONIVA07G09580, ONIVA05G11150,
ONIVA10G02260, ONIVA05G16050, ONIVA11G08920, ONIVA10G01540, ONIVA06G07770, ONIVA01G00740, ONIVA02G19790, ONIVA01G13360, ONIVA02G32470, ONIVA07G06560, ONIVA07G17490, ONIVA02G17220, ONIVA01G31060, ONIVA08G00100, ONIVA11G23130, ONIVA09G07130, ONIVA10G13270, ONIVA03G31080, ONIVA07G20440, ONIVA04G15690, ONIVA12G18230, ONIVA11G07990, ONIVA06G20780, ONIVA05G22650, ONIVA03G09240,
ONIVA10G12850, ONIVA12G04240, ONIVA01G25640, ONIVA02G28920, ONIVA02G29410, ONIVA04G11530, ONIVA02G06470, ONIVA10G14010, ONIVA02G21950, ONIVA02G25010, ONIVA07G18650, ONIVA08G15930, ONIVA05G21370, ONIVA07G19360, ONIVA08G18470, ONIVA12G07300, ONIVA01G25340, ONIVA02G01680, ONIVA01G13620, ONIVA01G48360, ONIVA12G13400, ONIVA04G04930, ONIVA01G49940, ONIVA08G17220, ONIVA08G02710,
ONIVA05G05000, ONIVA12G16930, ONIVA12G17440, ONIVA03G02310, ONIVA07G11670, ONIVA03G41690, ONIVA09G11110, ONIVA01G31600, ONIVA03G31680, ONIVA01G13520, ONIVA01G48540, ONIVA04G05250, ONIVA10G01380, ONIVA01G11480, ONIVA05G23630, ONIVA01G25630, ONIVA01G34940, ONIVA07G24950, ONIVA12G10530, ONIVA08G21280, ONIVA03G35070, ONIVA11G10470, ONIVA11G00470, ONIVA04G08350, ONIVA08G22390,
ONIVA02G37700, ONIVA04G27950, ONIVA05G27690, ONIVA07G23390, ONIVA03G38780, ONIVA03G40670, ONIVA10G18560, ONIVA06G15290, ONIVA10G16980, ONIVA01G35330, ONIVA08G17830, ONIVA08G01030, ONIVA08G13220, ONIVA01G27140, ONIVA08G13930, ONIVA07G07130, ONIVA12G06590, ONIVA02G00100, ONIVA03G22310, ONIVA06G22080, ONIVA02G32660, ONIVA05G01290, ONIVA05G03550, ONIVA03G33990, ONIVA01G35640,
ONIVA04G16660, ONIVA01G50670, ONIVA01G42300, ONIVA01G39600, ONIVA10G12010, ONIVA08G20140, ONIVA07G07650, ONIVA12G06470, ONIVA02G28360, ONIVA06G22000, ONIVA11G19380, ONIVA02G00780, ONIVA03G19190, ONIVA09G06660, ONIVA06G28960, ONIVA12G10070, ONIVA03G26370, ONIVA03G09020, ONIVA01G40680, ONIVA10G12370, ONIVA07G26130, ONIVA03G33000, ONIVA02G37970, ONIVA01G52190, ONIVA08G22710,
ONIVA07G05030, ONIVA06G31350, ONIVA01G43090, ONIVA02G41230, ONIVA04G02160, ONIVA03G09770, ONIVA11G09150, ONIVA08G05100, ONIVA06G29670, ONIVA07G05540, ONIVA09G09570, ONIVA02G12620, ONIVA02G05160, ONIVA11G19470, ONIVA11G00090, ONIVA01G13880, ONIVA08G20090, ONIVA04G04940, ONIVA06G25390, ONIVA12G03630, ONIVA03G27310, ONIVA03G39700, ONIVA11G13470, ONIVA10G04080, ONIVA05G22090,
ONIVA08G23550, ONIVA05G25760, ONIVA06G19360, ONIVA12G18890, ONIVA09G19150, ONIVA05G21240, ONIVA03G03430, ONIVA12G09910, ONIVA08G11990, ONIVA05G18870, ONIVA09G03930, ONIVA03G05430, ONIVA01G29560, ONIVA01G22180, ONIVA01G13770, ONIVA06G01170, ONIVA06G22470, ONIVA06G23010, ONIVA09G17430, ONIVA11G01830, ONIVA01G09410, ONIVA05G01140, ONIVA07G00870, ONIVA01G15620, ONIVA02G15460,
ONIVA04G00640, ONIVA05G22940, ONIVA03G32270, ONIVA10G10440, ONIVA04G15080, ONIVA11G19360, ONIVA05G25960, ONIVA03G31240, ONIVA09G17500, ONIVA01G14010, ONIVA07G25010, ONIVA03G23340, ONIVA01G07510, ONIVA05G28500, ONIVA07G10770, ONIVA03G20970, ONIVA03G05400, ONIVA02G13280, ONIVA12G04130, ONIVA04G01680, ONIVA02G16880, ONIVA01G12950, ONIVA05G07180, ONIVA01G04130, ONIVA01G38020,
ONIVA08G09260, ONIVA02G10470, ONIVA12G16540, ONIVA11G21920, ONIVA07G11470, ONIVA04G24560, ONIVA01G51010, ONIVA12G16810, ONIVA04G19520, ONIVA10G06150, ONIVA03G24520, ONIVA06G22980, ONIVA02G13340, ONIVA10G06730, ONIVA04G23160, ONIVA02G10750, ONIVA03G15270, ONIVA07G17720, ONIVA04G09240, ONIVA01G25320, ONIVA01G17120, ONIVA10G08480, ONIVA02G00040, ONIVA12G12260, ONIVA10G08930,
ONIVA01G38140, ONIVA02G29170, ONIVA02G35950, ONIVA06G01680, ONIVA01G45920, ONIVA02G33500, ONIVA12G18220, ONIVA02G33190, ONIVA01G23360, ONIVA03G35130, ONIVA02G40280, ONIVA11G13650, ONIVA12G13590, ONIVA06G07950, ONIVA03G43210, ONIVA07G21620, ONIVA03G10300, ONIVA01G13500, ONIVA07G04740, ONIVA03G42270, ONIVA04G29600, ONIVA03G24000, ONIVA01G46620, ONIVA02G20930, ONIVA11G17470,
ONIVA07G10210, ONIVA03G38100, ONIVA01G50260, ONIVA09G03830, ONIVA06G11290, ONIVA07G23920, ONIVA06G12810, ONIVA03G13990, ONIVA05G21460, ONIVA09G20560, ONIVA09G20310, ONIVA08G02450, ONIVA07G13530, ONIVA03G00230, ONIVA01G00260, ONIVA06G25730, ONIVA09G04210, ONIVA08G21990, ONIVA01G04140, ONIVA01G30750, ONIVA09G14480, ONIVA12G03400, ONIVA09G14220, ONIVA08G24870, ONIVA05G02490,
ONIVA07G19860, ONIVA04G21140, ONIVA11G07580, ONIVA05G23430, ONIVA03G04850, ONIVA05G15190, ONIVA03G06730, ONIVA08G25680, ONIVA07G23110, ONIVA11G08950, ONIVA06G25250, ONIVA05G30230, ONIVA11G15730, ONIVA03G40580, ONIVA05G29360, ONIVA07G16910, ONIVA03G14820, ONIVA11G21180, ONIVA04G10750, ONIVA03G07060, ONIVA10G00620, ONIVA08G23320, ONIVA01G12310, ONIVA04G24780, ONIVA10G07330,
ONIVA09G16020, ONIVA08G08670, ONIVA04G27890, ONIVA02G21700, ONIVA10G09260, ONIVA01G10550, ONIVA06G15820, ONIVA03G10780, ONIVA01G45170, ONIVA02G40260, ONIVA12G08370, ONIVA06G14400, ONIVA02G23840, ONIVA05G23090, ONIVA01G12900, ONIVA03G19700, ONIVA03G09760, ONIVA04G19780, ONIVA07G21060, ONIVA02G16360, ONIVA08G07900, ONIVA07G10690, ONIVA06G06500, ONIVA03G25630, ONIVA07G14530,
ONIVA05G19350, ONIVA02G26240, ONIVA10G05860, ONIVA12G15590, ONIVA05G21850, ONIVA03G03550, ONIVA12G18590, ONIVA06G05930, ONIVA12G18180, ONIVA03G18100, ONIVA09G03560, ONIVA05G08440, ONIVA12G18040, ONIVA10G08880, ONIVA04G18120, ONIVA06G28030, ONIVA02G21580, ONIVA03G27110, ONIVA04G03570, ONIVA10G14870, ONIVA01G19080, ONIVA03G08730, ONIVA01G23960, EPlONIG00000000040, ONIVA08G01040,
ONIVA10G07140, ONIVA01G10620, ONIVA01G16030, EPlONIG00000001685, ONIVA09G15730, ONIVA08G11140, ONIVA11G21400, ONIVA10G07110, ONIVA04G04580, ONIVA06G04460, ONIVA02G15600, ONIVA03G35480, ONIVA08G26000, ONIVA10G00900, ONIVA04G14280, ONIVA10G09750, ONIVA03G10670, EPlONIG00000000868, ONIVA12G01200, ONIVA02G23810, ONIVA11G14190, ONIVA03G39020, ONIVA04G16600, ONIVA11G08530, ONIVA09G13880,
ONIVA01G43300, ONIVA02G12020, ONIVA05G05760, ONIVA03G01620, ONIVA01G51260, ONIVA01G42600, ONIVA05G28250, ONIVA10G01880, ONIVA01G25940, ONIVA02G32500, ONIVA08G25900, ONIVA06G23190, ONIVA03G14170, ONIVA12G00450, ONIVA12G18000, ONIVA09G13260, ONIVA05G17150, ONIVA06G21760, ONIVA04G03180, ONIVA11G19020, ONIVA06G02780, ONIVA06G28440, ONIVA05G05090, ONIVA11G04660, ONIVA02G10130,
ONIVA09G06210, ONIVA09G07770, ONIVA02G35350, ONIVA11G03960, ONIVA06G11660, ONIVA10G08820, ONIVA11G10030, ONIVA01G32580, ONIVA09G13060, ONIVA02G20220, ONIVA10G04610, ONIVA08G07690, ONIVA02G20210, ONIVA02G25260, ONIVA05G07590, ONIVA06G16270, ONIVA06G18230, ONIVA02G01950, ONIVA02G10670, ONIVA09G07010, ONIVA03G20100, ONIVA01G08460, ONIVA05G13530, ONIVA07G00290, ONIVA01G29740,
ONIVA03G29390, ONIVA01G41680, ONIVA06G30280, ONIVA10G01150, ONIVA03G41680, ONIVA03G04890, ONIVA05G01190, ONIVA04G04710, ONIVA08G10600, EPlONIG00000001529, ONIVA02G41110, ONIVA11G16000, ONIVA04G06580, ONIVA11G05520, ONIVA08G16470, ONIVA02G22520, ONIVA11G23200, ONIVA05G26340, ONIVA03G12270, ONIVA12G11080, ONIVA09G17440, ONIVA03G18330, ONIVA11G18760, ONIVA01G04870, ONIVA06G12690,
ONIVA09G10090, ONIVA12G12790, ONIVA03G19290, ONIVA11G00290, ONIVA12G14270, ONIVA10G01800, ONIVA01G25430, ONIVA11G04650, ONIVA01G04630, ONIVA10G03570, ONIVA12G03760, ONIVA02G18240, ONIVA11G21600, ONIVA10G13330, ONIVA07G20230, ONIVA02G25420, ONIVA05G13880, ONIVA02G11990, ONIVA02G28290, ONIVA01G19910, ONIVA02G16470, ONIVA01G40440, ONIVA05G18140, ONIVA02G36770, ONIVA04G01330,
ONIVA07G07850, ONIVA02G18080, ONIVA03G41080, ONIVA03G11430, ONIVA01G31160, ONIVA09G17710, ONIVA07G07660, ONIVA02G35830, ONIVA02G38300, ONIVA02G27730, ONIVA07G22640, ONIVA02G38060, ONIVA11G17980, ONIVA06G08560, ONIVA07G15640, ONIVA08G08460, ONIVA08G05370, ONIVA08G15220, ONIVA08G07550, ONIVA01G46780, ONIVA07G12780, ONIVA09G19080, ONIVA06G19610, ONIVA07G11880, ONIVA11G21440,
ONIVA10G09240, ONIVA03G32610, ONIVA01G32660, ONIVA11G14480, ONIVA01G07040, ONIVA12G10030, ONIVA02G33910, ONIVA06G22010, ONIVA01G26440, ONIVA03G08640, ONIVA06G01620, ONIVA06G20660, ONIVA07G11620, ONIVA11G20830, ONIVA01G13010, ONIVA01G33110, ONIVA12G10330, ONIVA03G28620, ONIVA02G06130, ONIVA08G18340, ONIVA05G28750, ONIVA09G14450, ONIVA05G21670, ONIVA05G14740, ONIVA02G27660,
ONIVA02G32650, ONIVA05G08170, EPlONIG00000000056, ONIVA10G19590, ONIVA02G02290, ONIVA02G16670, ONIVA04G06140, ONIVA03G35500, ONIVA02G38000, ONIVA12G02670, ONIVA03G25710, ONIVA05G24710, ONIVA09G14610, ONIVA02G14150, ONIVA05G02440, ONIVA02G28580, ONIVA04G09880, ONIVA03G14670, ONIVA03G43870, ONIVA05G13090, ONIVA09G07070, ONIVA11G06600, ONIVA08G16860, ONIVA03G36050, ONIVA05G22820,
ONIVA06G11920, ONIVA11G08060, ONIVA03G42680, ONIVA05G28910, ONIVA01G08170, ONIVA07G11200, ONIVA03G17420, ONIVA01G17010, ONIVA07G25480, ONIVA06G30100, ONIVA05G16780, ONIVA05G13630, ONIVA12G12600, ONIVA07G27180, ONIVA05G14300, ONIVA04G10140, ONIVA12G18460, ONIVA03G23630, ONIVA01G14380, ONIVA03G01020, ONIVA06G28940, ONIVA02G09610, ONIVA02G36950, ONIVA06G30880, ONIVA04G13030,
ONIVA04G02120, ONIVA02G03950, ONIVA05G29740, ONIVA08G02610, ONIVA06G06250, ONIVA12G10590, ONIVA05G20460, ONIVA10G07270, ONIVA05G05770, ONIVA01G06510, ONIVA11G14930, ONIVA04G09110, ONIVA04G25190, ONIVA04G01120, ONIVA07G27010, ONIVA09G15880, ONIVA01G36570, ONIVA08G05820, ONIVA01G04410, ONIVA11G03280, ONIVA06G28230, ONIVA03G43100, ONIVA03G28520, ONIVA01G02020, ONIVA11G01810,
ONIVA10G06800, ONIVA02G25540, ONIVA04G11970, ONIVA03G30560, ONIVA02G01730, ONIVA11G05800, ONIVA02G05750, ONIVA11G19300, ONIVA06G09500, ONIVA08G12870, ONIVA07G13470, ONIVA05G02620, ONIVA12G04080, ONIVA02G16480, ONIVA04G11600, ONIVA03G32170, ONIVA02G13110, ONIVA02G19580, ONIVA01G40090, ONIVA12G14730, ONIVA09G16770, ONIVA05G15920, ONIVA09G08440, ONIVA08G26170, ONIVA03G30740,
ONIVA12G18470, ONIVA10G09650, ONIVA08G07330, ONIVA06G21730, ONIVA02G21460, ONIVA06G05760, ONIVA08G04960, ONIVA08G15990, ONIVA04G18990, ONIVA04G05260, ONIVA03G14270, ONIVA03G34280, ONIVA06G09830, ONIVA03G40520, ONIVA03G23970, ONIVA10G07980, ONIVA06G24140, ONIVA07G14910, ONIVA02G02920, ONIVA01G19790, ONIVA02G11120, ONIVA10G17660, ONIVA03G26830, ONIVA02G20630, ONIVA02G23480,
ONIVA01G15400, ONIVA01G01310, ONIVA03G12420, ONIVA04G04880, ONIVA03G07880, ONIVA07G25940, ONIVA07G06660, ONIVA07G12460, ONIVA12G02970, ONIVA02G17700, ONIVA09G18060, ONIVA07G24610, ONIVA04G03760, ONIVA07G20450, ONIVA01G23910, ONIVA05G06090, ONIVA08G11590, ONIVA01G50290, ONIVA04G17030, ONIVA10G09050, ONIVA02G29240, ONIVA03G17450, ONIVA04G19440, ONIVA06G22330, ONIVA07G14370,
ONIVA04G06790, ONIVA01G32800, ONIVA01G04720, ONIVA06G21650, ONIVA03G14090, ONIVA03G01260, ONIVA01G13070, ONIVA12G14250, ONIVA05G09560, ONIVA01G51460, ONIVA08G25100, ONIVA06G02030, ONIVA06G06440, ONIVA02G06720, ONIVA02G12840, ONIVA05G24550, ONIVA07G26140, ONIVA07G17580, ONIVA05G02970, ONIVA01G14860, ONIVA05G01300, ONIVA08G21400, ONIVA11G17380, ONIVA02G34920, ONIVA04G03330,
ONIVA04G00300, ONIVA10G16950, ONIVA12G17790, ONIVA02G13330, ONIVA12G11800, ONIVA03G10510, ONIVA01G11490, ONIVA04G23060, ONIVA06G17850, ONIVA05G28160, ONIVA03G30720, ONIVA05G21200, ONIVA09G10020, ONIVA01G20710, ONIVA03G27990, ONIVA08G16720, ONIVA01G31990, ONIVA12G13690, ONIVA07G05090, ONIVA01G47100, ONIVA07G04000, ONIVA05G27100, ONIVA03G28170, ONIVA01G47680, ONIVA01G22450,
ONIVA05G11040, ONIVA01G30280, ONIVA12G15370, ONIVA02G34050, ONIVA05G12600, ONIVA03G33810, ONIVA03G09250, ONIVA03G35840, ONIVA01G16310, ONIVA08G03770, ONIVA05G04730, ONIVA02G11130, ONIVA03G17030, EPlONIG00000000801, ONIVA03G22270, ONIVA10G00270, ONIVA12G09980, ONIVA09G10400, ONIVA08G19360, ONIVA02G27970, ONIVA10G14920, ONIVA01G01240, ONIVA10G02770, ONIVA04G03360, ONIVA01G34170,
ONIVA03G26910, ONIVA10G15390, ONIVA10G18030, ONIVA06G12630, ONIVA01G20820, ONIVA04G22960, ONIVA09G20690, ONIVA01G40550, EPlONIG00000001824, ONIVA10G02750, ONIVA11G20510, ONIVA03G39930, ONIVA05G06930, ONIVA12G15160, ONIVA04G16360, EPlONIG00000000329, ONIVA08G03120, ONIVA07G01640, ONIVA11G02130, ONIVA07G23970, ONIVA11G03880, ONIVA08G21420, ONIVA01G40990, ONIVA08G15510, ONIVA05G25930,
ONIVA05G22290, ONIVA01G40750, ONIVA06G02680, ONIVA10G04300, ONIVA06G17910, ONIVA05G02370, ONIVA04G23930, ONIVA02G20180, ONIVA06G11710, ONIVA02G04240, ONIVA04G12190, ONIVA03G13950, EPlONIG00000001698, ONIVA07G26680, ONIVA11G17350, ONIVA12G01540, ONIVA11G00140, ONIVA08G15800, ONIVA09G15230, ONIVA08G18650, ONIVA12G13340, ONIVA11G19970, ONIVA03G41040, ONIVA12G00400, ONIVA09G10180,
ONIVA01G42140, ONIVA09G18430, ONIVA06G02220, ONIVA12G03180, ONIVA12G07210, ONIVA09G16250, ONIVA08G23100, ONIVA10G09190, ONIVA05G04330, ONIVA03G14600, ONIVA03G06160, ONIVA03G12180, ONIVA03G16200, ONIVA01G38430, ONIVA01G28590, ONIVA06G29890, ONIVA09G03510, ONIVA08G26540, ONIVA08G21690, ONIVA02G33690, ONIVA08G24770, ONIVA06G26360, ONIVA03G34780, ONIVA04G03790, ONIVA02G10120,
ONIVA01G15340, ONIVA04G27330, ONIVA01G36520, ONIVA03G31280, ONIVA11G08800, ONIVA12G13580, ONIVA12G17930, ONIVA01G43310, ONIVA05G00120, ONIVA05G20100, ONIVA02G08510, ONIVA02G40380, ONIVA08G09350, ONIVA05G01630, ONIVA01G21780, ONIVA02G07770, ONIVA02G04430, ONIVA01G03890, ONIVA09G18300, ONIVA02G21960, ONIVA08G12950, ONIVA01G14600, ONIVA08G22380, ONIVA06G00040, ONIVA01G46300,
ONIVA09G17980, ONIVA11G12320, ONIVA05G11480, ONIVA08G26250, ONIVA07G00140, ONIVA01G45310, ONIVA04G13550, ONIVA02G00050, ONIVA07G16290, ONIVA03G32500, ONIVA01G45180, ONIVA01G18760, ONIVA09G06950, ONIVA02G29560, ONIVA04G29510, ONIVA05G20070, ONIVA09G03020, ONIVA04G21480, ONIVA02G24110, ONIVA03G26200, ONIVA05G18460, ONIVA02G39710, ONIVA10G10850, ONIVA12G12310, ONIVA10G20610,
ONIVA07G18680, ONIVA09G13370, ONIVA08G05240, ONIVA10G19410, ONIVA04G04870, ONIVA06G07740, ONIVA03G22640, ONIVA10G00850, ONIVA02G08770, ONIVA07G02810, ONIVA06G23390, ONIVA08G06540, ONIVA06G06830, ONIVA05G06920, ONIVA09G04090, ONIVA02G09030, ONIVA01G35720, ONIVA10G18880, ONIVA07G01740, ONIVA02G13930, ONIVA05G19480, ONIVA08G09030, ONIVA04G11180, ONIVA03G05510, ONIVA05G04570,
ONIVA04G22720, ONIVA06G31090, ONIVA05G17860, ONIVA09G17000, ONIVA01G32290, ONIVA12G08190, ONIVA01G03720, ONIVA01G08400, ONIVA09G17990, ONIVA06G20520, ONIVA08G10570, ONIVA06G13630, ONIVA05G15870, ONIVA03G12770, ONIVA05G22860, ONIVA02G25300, ONIVA11G18380, ONIVA02G14140, ONIVA01G39740, ONIVA11G18470, ONIVA04G21890, ONIVA02G03270, ONIVA06G11460, ONIVA06G06420, ONIVA04G08430,
ONIVA03G06870, ONIVA08G14360, ONIVA05G05170, ONIVA03G29020, ONIVA11G04390, ONIVA05G08210, ONIVA09G10930, ONIVA01G23880, ONIVA02G39780, ONIVA07G09370, ONIVA04G00110, ONIVA06G25110, ONIVA12G05290, EPlONIG00000000042, ONIVA01G52150, ONIVA01G24470, ONIVA04G13400, ONIVA07G27200, ONIVA08G01290, ONIVA08G05500, ONIVA03G33710, ONIVA03G43500, ONIVA10G20980, ONIVA03G37550, ONIVA01G20390,
ONIVA03G11720, EPlONIG00000000944, ONIVA02G15290, ONIVA07G22940, ONIVA11G13090, ONIVA11G02770, ONIVA02G22140, ONIVA03G19890, ONIVA05G18340, ONIVA11G23180, ONIVA07G22390, ONIVA05G05160, ONIVA03G09460, ONIVA08G24600, ONIVA08G07300, ONIVA09G00550, ONIVA03G33970, ONIVA07G10400, ONIVA06G01120, ONIVA05G18070, ONIVA09G05290, ONIVA05G05860, ONIVA05G00490, ONIVA03G29680, ONIVA04G21430,
ONIVA08G05880, ONIVA12G06070, ONIVA01G42720, ONIVA01G07440, ONIVA09G18530, ONIVA10G09930, ONIVA08G03370, ONIVA02G14400, ONIVA09G20780, ONIVA05G01600, ONIVA02G04950, ONIVA02G08430, ONIVA02G18070, ONIVA02G11610, ONIVA08G00520, ONIVA11G19710, ONIVA06G21880, ONIVA05G20980, ONIVA08G18770, ONIVA04G24920, ONIVA05G05650, ONIVA09G00960, ONIVA09G00720, ONIVA04G22260, ONIVA10G21940,
ONIVA05G10580, ONIVA05G27230, ONIVA01G44340, ONIVA02G28900, ONIVA06G29990, ONIVA10G05180, ONIVA11G15750, ONIVA04G08300, ONIVA07G03510, ONIVA01G14160, ONIVA11G09090, ONIVA06G24660, ONIVA11G01750, ONIVA05G29970, ONIVA01G38190, ONIVA12G00510, ONIVA07G13150, ONIVA01G18900, ONIVA04G29250, ONIVA06G15340, ONIVA01G22400, ONIVA04G16810, ONIVA04G18550, ONIVA12G02040, ONIVA02G36920,
ONIVA03G24340, ONIVA10G17020, ONIVA01G14770, ONIVA04G24510, ONIVA06G15190, ONIVA02G21180, ONIVA05G26090, ONIVA03G40010, ONIVA01G13800, ONIVA06G23480, ONIVA04G05870, ONIVA04G00460, ONIVA03G35160, ONIVA08G10890, ONIVA01G30510, ONIVA09G10140, ONIVA03G01230, ONIVA01G17420, ONIVA09G08840, ONIVA07G19970, ONIVA12G11960, ONIVA01G22860, ONIVA01G48800, ONIVA10G20290, ONIVA05G29310,
ONIVA01G44770, ONIVA02G20500, ONIVA03G37560, ONIVA05G02950, ONIVA02G29020, ONIVA07G13030, ONIVA02G29650, ONIVA10G07350, ONIVA01G25390, ONIVA12G09750, ONIVA06G13000, ONIVA08G15530, ONIVA03G27980, ONIVA08G15280, ONIVA01G50300, ONIVA08G25710, ONIVA09G08450, ONIVA07G06990, ONIVA01G49130, ONIVA06G10670, ONIVA01G14090, ONIVA08G17070, ONIVA01G32240, ONIVA03G23650, ONIVA08G04670,
ONIVA12G12160, ONIVA03G18550, ONIVA07G16280, ONIVA02G11950, ONIVA03G24940, ONIVA06G10470, ONIVA12G14310, ONIVA03G43380, ONIVA05G06500, ONIVA10G18620, ONIVA09G06700, ONIVA02G41080, ONIVA03G22930, ONIVA01G42200, ONIVA07G05760, ONIVA05G01710, ONIVA12G03640, ONIVA06G23860, ONIVA01G27790, ONIVA06G19760, ONIVA03G08740, ONIVA02G00160, ONIVA05G04210, ONIVA04G20400, ONIVA06G08420,
ONIVA08G02430, ONIVA06G14630, ONIVA06G27280, ONIVA05G07620, ONIVA06G16240, ONIVA03G37040, ONIVA02G35790, ONIVA02G05420, ONIVA02G11650, ONIVA12G07960, ONIVA05G17310, ONIVA01G33720, ONIVA07G07190, ONIVA01G35920, ONIVA04G21740, ONIVA06G14550, ONIVA08G17190, ONIVA01G50440, ONIVA03G29810, ONIVA09G08860, ONIVA05G03750, ONIVA09G06690, ONIVA03G01460, ONIVA04G05240, ONIVA02G07080,
ONIVA01G21450, ONIVA02G18770, ONIVA03G33180, ONIVA11G16610, ONIVA04G19900, ONIVA01G16540, ONIVA06G26640, ONIVA05G06580, ONIVA04G22210, ONIVA07G10740, ONIVA08G20170, ONIVA08G20850, ONIVA07G24930, ONIVA07G16990, ONIVA05G07730, ONIVA01G24430, ONIVA07G01840, ONIVA06G11350, ONIVA03G25240, ONIVA03G41120, ONIVA02G37440, ONIVA08G15420, ONIVA01G25130, ONIVA07G06780, ONIVA08G07880,
ONIVA01G43980, ONIVA12G18520, ONIVA02G25910, ONIVA02G02560, ONIVA02G10060, ONIVA04G15620, ONIVA01G32520, ONIVA01G06710, ONIVA11G17110, ONIVA02G07790, ONIVA11G14780, ONIVA11G15240, ONIVA05G01430, ONIVA06G00010, ONIVA10G06290, ONIVA02G32210, ONIVA12G12070, ONIVA02G07840, ONIVA10G17760, ONIVA06G03380, ONIVA04G13240, ONIVA02G02280, ONIVA03G26070, ONIVA09G14920, ONIVA09G14460,
ONIVA05G01620, ONIVA11G20500, ONIVA07G21450, ONIVA01G46540, ONIVA05G29320, ONIVA02G24930, ONIVA01G39140, ONIVA08G19840, ONIVA02G21530, ONIVA10G21090, ONIVA08G17710, ONIVA08G08580, ONIVA05G23410, ONIVA08G20910, ONIVA03G06740, ONIVA07G06860, ONIVA05G28580, ONIVA04G14140, ONIVA04G25440, ONIVA08G10800, ONIVA02G33220, ONIVA01G45820, ONIVA03G31030, ONIVA02G20870, ONIVA05G26610,
ONIVA08G01000, ONIVA04G25330, ONIVA02G30270, ONIVA01G50360, ONIVA01G21650, ONIVA09G15420, ONIVA09G18410, ONIVA05G18350, ONIVA09G03140, ONIVA11G13480, ONIVA10G15410, ONIVA04G10010, ONIVA12G17430, ONIVA10G10100, ONIVA03G18900, ONIVA12G15430, ONIVA10G21910, ONIVA06G05260, ONIVA02G06670, ONIVA01G18640, ONIVA02G38450, ONIVA06G29930, ONIVA07G16770, ONIVA05G24110, ONIVA09G15070,
ONIVA02G25120, ONIVA04G05200, ONIVA09G08280, ONIVA11G06350, ONIVA03G35550, ONIVA02G30780, ONIVA09G06140, ONIVA07G00240, ONIVA01G27840, ONIVA01G19470, ONIVA02G08070, ONIVA03G38550, ONIVA02G07260, ONIVA08G20610, ONIVA10G06040, ONIVA01G13510, ONIVA05G26570, ONIVA02G20250, ONIVA07G03120, ONIVA03G39080, ONIVA03G43820, ONIVA03G12810, ONIVA01G43990, ONIVA08G21470, ONIVA01G02540,
ONIVA07G21130, ONIVA03G18710, ONIVA06G13670, ONIVA12G06030, ONIVA11G03710, ONIVA05G17160, ONIVA01G24150, ONIVA08G02950, ONIVA01G46330, ONIVA05G28930, ONIVA07G11020, ONIVA07G10150, ONIVA03G12030, ONIVA07G23750, ONIVA02G23560, ONIVA02G25170, ONIVA08G17360, ONIVA05G18740, ONIVA02G32370, ONIVA03G18090, ONIVA12G10730, ONIVA01G44600, ONIVA01G01420, ONIVA04G02460, ONIVA05G23240,
ONIVA01G05960, ONIVA04G18510, ONIVA03G31170, ONIVA08G01310, ONIVA01G12220, ONIVA12G09050, ONIVA04G06250, ONIVA01G33560, ONIVA06G28820, ONIVA09G08340, ONIVA05G19970, ONIVA07G23540, ONIVA01G12700, ONIVA08G16220, ONIVA03G33400, ONIVA09G18990, ONIVA07G02260, ONIVA08G03630, ONIVA01G24390, ONIVA01G46610, ONIVA02G33360, ONIVA03G43200, ONIVA03G41540, ONIVA10G15140, ONIVA05G17390,
ONIVA01G30020, ONIVA04G21000, ONIVA02G26530, ONIVA02G16930, ONIVA10G21070, ONIVA08G00640, ONIVA03G33570, ONIVA07G22230, ONIVA06G15260, ONIVA06G23680, ONIVA02G08600, ONIVA01G17910, ONIVA08G17470, ONIVA06G10970, ONIVA02G21750, ONIVA04G06900, ONIVA02G22590, ONIVA05G13360, ONIVA02G36140, ONIVA04G19590, ONIVA11G03750, ONIVA02G10200, ONIVA05G26800, ONIVA07G11340, ONIVA03G04700,
ONIVA06G28770, ONIVA05G16910, ONIVA05G16620, ONIVA05G01230, ONIVA11G06160, ONIVA04G14150, ONIVA12G12210, ONIVA02G17290, ONIVA05G02020, ONIVA11G02780, ONIVA03G38620, ONIVA03G07890, ONIVA09G03160, ONIVA05G03410, ONIVA01G51750, ONIVA08G24640, ONIVA02G02740, ONIVA10G02700, ONIVA02G40930, ONIVA04G25070, ONIVA01G29900, ONIVA02G10830, ONIVA09G15440, ONIVA11G11630, ONIVA06G15070,
ONIVA10G06780, ONIVA03G15920, ONIVA08G26030, ONIVA02G40170, ONIVA01G37880, ONIVA01G39130, ONIVA03G06530, ONIVA08G18320, ONIVA10G07080, ONIVA04G17740, ONIVA01G17030, ONIVA10G15090, ONIVA01G20170, ONIVA03G30430, ONIVA04G21170, ONIVA03G42900, ONIVA09G03450, ONIVA06G28350, ONIVA01G04320, ONIVA06G26080, ONIVA03G16390, ONIVA02G29780, ONIVA01G23810, ONIVA03G05740, ONIVA01G42990,
ONIVA10G18590, ONIVA03G22740, ONIVA06G02950, ONIVA04G14650, ONIVA10G01960, ONIVA01G25350, ONIVA03G22000, ONIVA02G02750, ONIVA04G24750, ONIVA10G10140, ONIVA08G23460, ONIVA01G36210, ONIVA01G44520, ONIVA02G18760, ONIVA06G31500, ONIVA02G07710, ONIVA02G02430, ONIVA07G26970, ONIVA05G15310, ONIVA02G37050, ONIVA02G08020, ONIVA07G24970, ONIVA02G05880, ONIVA11G04780, ONIVA01G48280,
ONIVA07G21750, ONIVA02G01360, ONIVA12G07580, ONIVA11G03800, ONIVA02G39330, ONIVA05G22470, ONIVA10G03150, ONIVA04G08570, ONIVA08G18570, ONIVA03G34910, ONIVA09G13570, ONIVA03G05850, ONIVA01G03020, ONIVA03G27690, ONIVA09G04790, ONIVA11G14320, ONIVA07G20210, ONIVA03G42910, ONIVA06G06700, ONIVA03G11830, ONIVA11G12980, ONIVA07G11870, ONIVA01G21680, ONIVA05G24090, ONIVA01G30940,
ONIVA07G10240, ONIVA10G20990, ONIVA03G27730, ONIVA02G11470, ONIVA03G42180, ONIVA07G07750, ONIVA07G04490, ONIVA08G09290, ONIVA01G22260, ONIVA03G35490, ONIVA08G00770, ONIVA03G40100, ONIVA05G28890, ONIVA04G27920, ONIVA09G17610, ONIVA09G18390, ONIVA01G23020, ONIVA06G01370, ONIVA06G21480, ONIVA06G04910, ONIVA09G17600, ONIVA02G22690, ONIVA10G09180, ONIVA03G21120, ONIVA12G09530,
ONIVA01G41000, ONIVA11G11440, ONIVA12G07330, ONIVA03G39300, ONIVA06G15440, ONIVA08G02240, ONIVA08G10030, ONIVA02G19850, ONIVA11G18910, ONIVA01G14390, ONIVA04G08900, ONIVA03G01310, ONIVA03G23720, ONIVA03G01780, ONIVA12G03300, ONIVA05G18600, ONIVA02G11360, ONIVA05G07460, ONIVA04G12610, ONIVA01G22540, ONIVA06G19800, ONIVA05G03390, ONIVA07G08610, ONIVA01G48600, ONIVA05G08630,
ONIVA08G08160, ONIVA03G34180, ONIVA11G16450, ONIVA07G09220, ONIVA09G16510, ONIVA08G05540, ONIVA09G09540, ONIVA03G16350, ONIVA06G13940, ONIVA08G17770, ONIVA10G12630, ONIVA07G20770, ONIVA03G22540, ONIVA03G36130, ONIVA02G35230, ONIVA07G04930, ONIVA04G23880, ONIVA01G38270, ONIVA06G21230, ONIVA09G16270, ONIVA07G03380, ONIVA03G23770, ONIVA07G18660, ONIVA01G05490, ONIVA05G14320,
ONIVA09G18170, ONIVA01G12940, ONIVA03G29610, ONIVA04G16930, ONIVA05G15810, ONIVA02G37010, ONIVA07G22930, ONIVA08G14720, ONIVA05G12500, ONIVA11G00330, ONIVA08G04650, ONIVA01G22050, ONIVA11G20650, ONIVA12G01820, ONIVA06G30760, ONIVA05G01590, ONIVA11G20310, ONIVA09G05570, ONIVA12G02090, ONIVA07G19030, ONIVA01G47730, ONIVA07G10560, ONIVA06G22600, ONIVA08G04500, ONIVA12G15710,
ONIVA02G37530, ONIVA01G49970, ONIVA05G14260, ONIVA12G14580, ONIVA05G18060, ONIVA01G45700, ONIVA01G03920, ONIVA12G07170, ONIVA06G04550, ONIVA07G00350, ONIVA02G16260, ONIVA02G17860, ONIVA12G09770, ONIVA01G27580, ONIVA01G23140, ONIVA03G25980, ONIVA11G10760, ONIVA03G20200, ONIVA01G19230, ONIVA03G07910, ONIVA12G07030, ONIVA11G18840, ONIVA07G06510, ONIVA03G19010, ONIVA06G29770,
ONIVA12G15730, ONIVA06G03120, ONIVA01G39970, ONIVA03G27080, ONIVA04G11320, ONIVA03G36550, ONIVA02G03020, ONIVA01G17660, ONIVA12G14450, ONIVA11G12280, ONIVA07G07330, ONIVA09G01170, ONIVA04G06850, ONIVA02G35500, ONIVA06G15890, ONIVA02G02930, ONIVA10G02980, ONIVA04G14600, ONIVA11G13730, ONIVA03G02720, ONIVA11G16710, ONIVA06G28600, ONIVA01G49240, ONIVA06G28910, ONIVA01G11570,
ONIVA07G21190, ONIVA02G37960, ONIVA06G07070, ONIVA07G22140, ONIVA01G48870, ONIVA04G01960, ONIVA05G26100, ONIVA11G22270, ONIVA10G08290, ONIVA12G03140, ONIVA05G13590, ONIVA03G38290, ONIVA02G33110, ONIVA05G13950, ONIVA04G19420, ONIVA04G26070, ONIVA07G20180, ONIVA11G01920, ONIVA06G17330, ONIVA03G39870, ONIVA08G25150, ONIVA10G11410, ONIVA06G08400, ONIVA02G14010, ONIVA01G37320,
ONIVA06G08660, ONIVA04G16710, ONIVA06G15030, ONIVA06G11830, ONIVA04G18630, ONIVA03G28590, ONIVA02G39950, ONIVA12G10110, ONIVA11G22690, ONIVA02G33380, ONIVA06G10610, ONIVA05G26000, ONIVA06G05630, ONIVA12G07160, ONIVA01G06040, ONIVA02G37190, ONIVA01G11400, ONIVA05G16980, ONIVA04G03820, ONIVA10G09940, ONIVA08G23360, ONIVA02G12870, ONIVA05G13560, ONIVA04G13350, ONIVA05G03600,
ONIVA04G03520, ONIVA09G20430, ONIVA11G07460, ONIVA07G18380, ONIVA01G00230, ONIVA07G20660, ONIVA02G01800, ONIVA10G11680, ONIVA01G49550, ONIVA02G15370, ONIVA01G22140, ONIVA04G28300, ONIVA11G16600, ONIVA03G10180, ONIVA06G15450, ONIVA07G16580, ONIVA09G03490, ONIVA04G06560, ONIVA02G35120, ONIVA11G01730, ONIVA06G28550, ONIVA08G17050, ONIVA02G41330, ONIVA04G04470, ONIVA01G42950,
ONIVA10G10460, ONIVA01G08220, ONIVA11G07070, ONIVA03G12130, ONIVA07G23740, ONIVA02G39250, ONIVA03G29710, ONIVA03G15420, ONIVA12G03150, ONIVA03G25070, ONIVA11G03650, ONIVA03G02420, ONIVA01G05730, ONIVA03G42510, ONIVA03G05360, ONIVA08G04440, ONIVA03G16510, ONIVA08G01570, ONIVA01G16470, ONIVA09G12170, ONIVA02G15630, ONIVA03G21610, ONIVA01G05980, ONIVA03G11480, ONIVA01G28420,
ONIVA04G24960, ONIVA01G44140, ONIVA06G23020, ONIVA12G17150, ONIVA12G17630, ONIVA01G31360, ONIVA01G20700, ONIVA02G29960, ONIVA10G18140, ONIVA11G21410, ONIVA03G25040, ONIVA01G05630, ONIVA01G03540, ONIVA09G12840, ONIVA08G08960, ONIVA05G08270, ONIVA01G06180
